# D-Amino acid metabolism - Alicyclobacillus acidoterrestris
KEGG pathway aaco00470
Organism: Alicyclobacillus acidoterrestris (Prokaryotes > Bacteria > Bacilli > Alicyclobacillus)
Projected from a reference pathway through KEGG orthologs, so not all of it need apply to this organism.
Class: Metabolism > Metabolism of other amino acids

Reactions:
- D-Ornithine <=> 5-Amino-2-oxopentanoic acid. D-Ornithine + 2-Oxo acid <=> 5-Amino-2-oxopentanoic acid + D-Amino acid (R02459, EC 2.6.1.21). Catalysed by D-alanine transaminase: K1I37_07960.
- D-Arginine <=> 5-Guanidino-2-oxopentanoate. D-Arginine + 2-Oxo acid <=> 5-Guanidino-2-oxopentanoate + D-Amino acid (R02924, EC 2.6.1.21). Catalysed by D-alanine transaminase: K1I37_07960.
- L-Alanine <=> D-Alanine (R00401, EC 5.1.1.1). Catalysed by alanine racemase: alr (K1I37_17750), alr (K1I37_03880).
- D-Alanine <=> Pyruvate. D-Alanine + 2-Oxoglutarate <=> Pyruvate + D-Glutamate (R01148, EC 2.6.1.21). Catalysed by D-alanine transaminase: K1I37_07960.
- D-Alanine => D-Alanyl-D-alanine. ATP + 2 D-Alanine <=> ADP + Orthophosphate + D-Alanyl-D-alanine (R01150, EC 6.3.2.4). Catalysed by D-alanine-D-alanine ligase: K1I37_11385.
- D-Alanine <=> Pyruvate. D-Amino acid + Pyruvate <=> 2-Oxo acid + D-Alanine (R01344, EC 2.6.1.21). Catalysed by D-alanine transaminase: K1I37_07960.
- D-Glutamine => D-Glutamate. D-Glutamine + H2O <=> D-Glutamate + Ammonia (R01579, EC 3.5.1.2). Catalysed by phosphoribosylformylglycinamidine synthase subunit PurQ / glutaminase: purQ (K1I37_04120).
- D-Glutamate => UDP-N-acetylmuramoyl-L-alanyl-D-glutamate. ATP + UDP-N-acetylmuramoyl-L-alanine + D-Glutamate <=> ADP + Orthophosphate + UDP-N-acetylmuramoyl-L-alanyl-D-glutamate (R02783, EC 6.3.2.9). Catalysed by UDP-N-acetylmuramoylalanine--D-glutamate ligase: murD (K1I37_09085).
- L-Glutamate <=> D-Glutamate (R00260, EC 5.1.1.3). Catalysed by glutamate racemase: murI (K1I37_12625).
- D-Phenylalanine <=> Phenylpyruvate. D-Phenylalanine + 2-Oxoglutarate <=> Phenylpyruvate + D-Glutamate (R01582, EC 2.6.1.21). Catalysed by D-alanine transaminase: K1I37_07960.
- LL-2,6-Diaminoheptanedioate <=> meso-2,6-Diaminoheptanedioate (R02735, EC 5.1.1.7). Catalysed by diaminopimelate epimerase: dapF (K1I37_13040).
- meso-2,6-Diaminoheptanedioate => L-Lysine. meso-2,6-Diaminoheptanedioate <=> L-Lysine + CO2 (R00451, EC 4.1.1.20). Catalysed by diaminopimelate decarboxylase: lysA (K1I37_05335).
- D-Lysine => 6-Amino-2-oxohexanoate. D-Lysine + 2-Oxo acid <=> 6-Amino-2-oxohexanoate + D-Amino acid (R02851, EC 2.6.1.21). Catalysed by D-alanine transaminase: K1I37_07960.
